seleno-amino acid biosynthesis (plants)

Organism: Ananas comosus
Source: PineappleCyc enzyme list, placed on PMN pathways by enzyme name (computationally predicted pathway/genome database)

Reactions in order:
1. L-serine + acetyl-CoA => O-acetyl-L-serine + coenzyme A (EC 2.3.1.30; SERINE-O-ACETTRAN-RXN)
   enzyme: serine acetyltransferase, encoded by Aco011956, Aco005955, Aco003764
2. O-acetyl-L-serine + hydrogen selenide => L-selenocysteine + acetate + H+ (EC 2.5.1.47; RXN-12726)
   no enzyme is linked to this step in the database
3. L-selenocysteine + O-phospho-L-homoserine => phosphate + L-selenocystathionine (EC 2.5.1; RXN-12728)
   no enzyme is linked to this step in the database
4. L-selenocystathionine + H2O => seleno-L-homocysteine + pyruvate + ammonium (EC 4.4.1.13; RXN-12729)
   no enzyme is linked to this step in the database
5. seleno-L-homocysteine + 5-methyltetrahydropteroyl tri-L-glutamate => L-selenomethionine + tetrahydropteroyl tri-L-glutamate (EC 2.1.1.14; RXN-12730)
   no enzyme is linked to this step in the database

Genes (3): Aco011956, Aco005955, Aco003764

Identifier: PWY-6936
Synonyms: Se-amino acid biosynthesis; L-selenocysteine and L-selenomethionine biosynthesis
Pathway class: Other Amino Acid Biosynthesis
Evidence in the reference record: computational

Summary (from the reference record of this pathway):
General Background Selenium is an essential micronutrient for animals and humans but has not yet been proven to be an essential micronutrient for land plants [PMID 11683552, 16307305]. There is evidence, however, of Chlamydomonas proteins that contains a selenocysteine residue suggesting that algal species might also require Se0 [PMID 17105189, 12110581]. The health requirement of Se0 for humans and animals can be met by crops and forage plants that contain selenocompounds. Helianthus annuus among the oilseed crops was shown to be a good source for this micronutrient [PMID 15012198]. In addition, there is evidence that certain seleno-compounds, including selenomethionine, have anti-carcinogenic properties [PMID 14748935]. Despite its importance as a micronutrient, higher concentrations of Se0 are toxic to humans, other animals, and plants largely because transporters and enzymes involved in sulfur and sulfo-compound metabolism can often erroneously substitute Se0 for sulfur and can misincorporate seleno-amino acids into proteins [PMID 21913064, 12753978, 16661781]. In general, plants take up both selenate and selenite from soil. A series of reduction steps converts selenate to selenide / hydrogen selenide and this is assimilated into the seleno-amino acids selenocysteine and selenomethionine [PMID 19309459]. In Se accumulator plants, these seleno-amino acids may be modified to create organic seleno-compounds for storage. Seasonal weeds like Silene gallica and Avena sterilis ludoviciana along with perennial weeds like Cirsium arvense employ this strategy and accumulate high amounts of Se0 [PMID 19800657]. Se accumulation can help to protect plants against attacks by prairie dogs, insects, and fungi (see refs in [PMID 21628258]). Other plants, like Arabidopsis thaliana col generate seleno-compounds as well, but rather than storing them, they transform them into less toxic volatile compounds such as dimethyl selenide (DMSe) that can then be released from the plants [PMID 10759525]. This process is also called phytovolatilization [PMID 19656903]. While these strategies directly benefit the plants that employ them, they can also be put to use for the phytoremediation of seleniferous soils that contain dangerously high amounts of Se0. Numerous insights into endogenous seleno-compound metabolism in plants have been gained through efforts to engineer plants that show improved selenium phytoremediation abilities [PMID 15005814, 19800657, 19893365, 17445958, 10759525]. About this pathway Selenocysteine formation likely parallels the cysteine biosynthetic pathway in plants, and may use many of the same enzymes.The first step in cysteine biosynthesis involes a serine acetyltransferase (SAT). While there is definite evidence of enzymes capable of producing O-acetyl-L-serine in Arabidopsis and many other plant species, these enzymes have not yet been explicitly linked to selenium metabolism in planta. In fact, when SAT activity is compared across different Astragalus species that accumulate vastly different levels of selenium, no correlation is detected [PMID 15941393]. Selenocysteine formation is likely to be catalyzed by O-acetyl-L-serine (thiol) lyase (OAS-TL) enzymes and selenocysteine production in the presence of O-acteyl-serine has been measured in a number of plants including including Pisum sativum (pea), clover, and several Astralagus species. This activity could be competitively inhibited by sulfur, and conversely, cysteine biosynthesis could be competetively inhibited by selenium, arguing that these reactions are catalyzed by the same enzymes. Direct evidence for OAS-TL-based production of selenocysteine has only been demonstrated in the bacteria Paracoccus denitrificans to date [PMID 14692], but it is likely that plant OAS-TLs catalyze this reaction, too. L-selenocystathionine production probably depends on the activity of the cystathionine synthase enzymes that play a comparable role in sulfate metabolism. Over-expression of an Arabidopsis CGS1 enzyme in Brassica juncea appears to increase flux through this pathway and leads to higher levels of volatile selenium compound production [PMID 14618405]. Evidence for activity of the next enzyme in the pathway, β-(seleno)cystathionine lyase can be detected in plant extracts from several species including selenium non-accumulators, such as spinach (see L-cystathione β-lyase / β L-selenocystathionase ), pea and Se accumulators, such as Astragalus bisulcatus. As seen for many other enzymes in this pathway, it is active with both the sulfur and selenium analogs. The final step toward selenomethionine biosynthesis could be catalyzed by at least three different types of enzymes if the proteins involved in methionine biosynthesis II also participate in selenomethionine (Se-Met) metabolism. For instance, E.coli has both cobalamin-dependent (2.1.1.13) and cobalamin-independent enzymes (2.1.1.14) that can catalyze the formation of Se-Met [PMID 11078203]. No cobalamin-independent candidates have been found in Arabidopsis. On the other hand, it does have three cobalamin-independent methionine synthases (see 2.1.14) which could also potentially accept selenohomocysteine, but their role in seleno-amino acid biosynthesis has not yet been tested [PMID 15024005]. These seleno-amino acids can be misincorporated during protein synthesis. To prevent this, selenium accumulating or hyperaccumulating plants typically transform them into non-coding seleno-amino acids, such as Se-methylselenocysteine or other related compounds. Non-accumulating plants employ a different strategy and further metabolize these seleno-amino acids into the production of volatile compounds that can be released into the atmosphere [PMID 16307305].
